ecYeastGEM (ecModels, model): Reactions with no subsystem (part 17 of 23)
Organism: Saccharomyces cerevisiae S288C
4361 reactions and 1138 genes.

3099. D-glucosamine 6-phosphate uniport (reversible) (r_1713_REV)
   alpha-D-glucosamine 6-phosphate [cytoplasm] => alpha-D-glucosamine 6-phosphate [extracellular]

3100. D-glucosamine 6-phosphate uniport (r_1713)
   alpha-D-glucosamine 6-phosphate [extracellular] => alpha-D-glucosamine 6-phosphate [cytoplasm]

3101. ATP:D-fructose 6-phosphotransferase (No1) (r_4287No1)
   ATP + beta-D-Fructose + 4.4587e-06 prot_Q06204 => ADP + H+ + beta-D-Fructose 6-phosphate  (cytoplasm)
   Genes: NGK1 [YLR446W]

3102. prot_Q06236_exchange
   => prot_Q06236  (cytoplasm)
   Genes: SHH4 [YLR164W]

3103. prot_Q06321_exchange
   => prot_Q06321  (cytoplasm)
   Genes: ATG26 [YLR189C]

3104. prot_Q06346_exchange
   => prot_Q06346  (cytoplasm)
   Genes: KEI1 [YDR367W]

3105. prot_Q06350_exchange
   => prot_Q06350  (cytoplasm)
   Genes: CTS2 [YDR371W]

3106. prot_Q06389_exchange
   => prot_Q06389  (cytoplasm)
   Genes: FRQ1 [YDR373W]

3107. prot_Q06405_exchange
   => prot_Q06405  (cytoplasm)
   Genes: ATP17 [YDR377W]

3108. prot_Q06408_exchange
   => prot_Q06408  (cytoplasm)
   Genes: ARO10 [YDR380W]

3109. prot_Q06489_exchange
   => prot_Q06489  (cytoplasm)
   Genes: MRI1 [YPR118W]

3110. 5-methylthioribose-1-phosphate isomerase (No1) (r_0087No1)
   S-methyl-5-thio-alpha-D-ribose 1-phosphate + 1.6633e-08 prot_Q06489 => S-methyl-5-thio-D-ribulose 1-phosphate  (cytoplasm)
   Genes: MRI1 [YPR118W]

3111. 5-methylthioribose-1-phosphate isomerase (reversible) (No1) (r_0087_REVNo1)
   S-methyl-5-thio-D-ribulose 1-phosphate + 1.6633e-08 prot_Q06489 => S-methyl-5-thio-alpha-D-ribose 1-phosphate  (cytoplasm)
   Genes: MRI1 [YPR118W]

3112. prot_Q06490_exchange
   => prot_Q06490  (cytoplasm)
   Genes: THI22 [YPR121W]

3113. prot_Q06494_exchange
   => prot_Q06494  (cytoplasm)
   Genes: YPR127W

3114. prot_Q06508_exchange
   => prot_Q06508  (cytoplasm)
   Genes: LOA1 [YPR139C]

3115. acyl-CoA:sn-glycerol-3-phosphate 1-O-acyltransferase (No2) (r_4277No2)
   pmet_r_4277 [endoplasmic reticulum] + 2.0129e-05 prot_Q06508 [cytoplasm] => CoA [endoplasmic reticulum] + 1,2-diacyl-sn-glycerol 3-phosphate [endoplasmic reticulum]
   Genes: LOA1 [YPR139C]

3116. acyl-CoA:sn-glycerol-3-phosphate 1-O-acyltransferase (reversible) (arm) (arm_r_4277_REV)
   CoA + 1,2-diacyl-sn-glycerol 3-phosphate => pmet_r_4277_REV  (endoplasmic reticulum)
   Genes: ICT1 [YLR099C] or LOA1 [YPR139C]

3117. acyl-CoA:sn-glycerol-3-phosphate 1-O-acyltransferase (reversible) (No1) (r_4277_REVNo1)
   5.3112e-05 prot_Q12385 [cytoplasm] + pmet_r_4277_REV [endoplasmic reticulum] => Acyl-CoA [endoplasmic reticulum] + 1-acyl-sn-glycerol 3-phosphate [endoplasmic reticulum]
   Genes: ICT1 [YLR099C]

3118. acyl-CoA:sn-glycerol-3-phosphate 1-O-acyltransferase (arm) (arm_r_4277)
   Acyl-CoA + 1-acyl-sn-glycerol 3-phosphate => pmet_r_4277  (endoplasmic reticulum)
   Genes: ICT1 [YLR099C] or LOA1 [YPR139C]

3119. acyl-CoA:sn-glycerol-3-phosphate 1-O-acyltransferase (No1) (r_4277No1)
   pmet_r_4277 [endoplasmic reticulum] + 2.0129e-05 prot_Q12385 [cytoplasm] => CoA [endoplasmic reticulum] + 1,2-diacyl-sn-glycerol 3-phosphate [endoplasmic reticulum]
   Genes: ICT1 [YLR099C]

3120. acyl-CoA:sn-glycerol-3-phosphate 1-O-acyltransferase (reversible) (No2) (r_4277_REVNo2)
   5.3112e-05 prot_Q06508 [cytoplasm] + pmet_r_4277_REV [endoplasmic reticulum] => Acyl-CoA [endoplasmic reticulum] + 1-acyl-sn-glycerol 3-phosphate [endoplasmic reticulum]
   Genes: LOA1 [YPR139C]

3121. prot_Q06510_exchange
   => prot_Q06510  (cytoplasm)
   Genes: TAZ1 [YPR140W]

3122. prot_Q06549_exchange
   => prot_Q06549  (cytoplasm)
   Genes: CDD1 [YLR245C]

3123. prot_Q06625_exchange
   => prot_Q06625  (cytoplasm)
   Genes: GDB1 [YPR184W]

3124. prot_Q06636_exchange
   => prot_Q06636  (cytoplasm)
   Genes: GPI11 [YDR302W]

3125. prot_Q06667_exchange
   => prot_Q06667  (cytoplasm)
   Genes: IPK1 [YDR315C]

3126. prot_Q06685_exchange
   => prot_Q06685  (cytoplasm)
   Genes: VIP1 [YLR410W]

3127. 5PP-IP5 pyrophosphorylation to 4,5-PP2-IP4 (No1) (r_0088No1)
   5-diphospho-1D-myo-inositol pentakisphosphate + 2 H+ + phosphate + 7.3099e-06 prot_Q06685 => 4,5-bis(diphospho)-1D-myo-inositol tetrakisphosphate + H2O  (cytoplasm)
   Genes: VIP1 [YLR410W]

3128. 5PP-IP5 pyrophosphorylation to 4,5-PP2-IP4 (reversible) (No1) (r_0088_REVNo1)
   4,5-bis(diphospho)-1D-myo-inositol tetrakisphosphate + H2O + 7.3099e-06 prot_Q06685 => 5-diphospho-1D-myo-inositol pentakisphosphate + 2 H+ + phosphate  (cytoplasm)
   Genes: VIP1 [YLR410W]

3129. 5-diphosphoinositol-1,2,3,4,6-pentakisphosphate diphosphohydrolase (No1) (r_0082No1)
   5-diphospho-1D-myo-inositol pentakisphosphate + H2O + 0.00034722 prot_Q99321 => H+ + myo-inositol hexakisphosphate + phosphate  (cytoplasm)
   Genes: DDP1 [YOR163W]

3130. 5PP-IP5 pyrophosphorylation to 5,6-PP2-IP4 (No1) (r_0089No1)
   5-diphospho-1D-myo-inositol pentakisphosphate + 2 H+ + phosphate + 7.3099e-06 prot_Q06685 => 5,6-bis(diphospho)-1D-myo-inositol tetrakisphosphate + H2O  (cytoplasm)
   Genes: VIP1 [YLR410W]

3131. diphosphoinositol-1,3,4,6-tetrakisphosphate diphosphohydrolase (No1) (r_0357No1)
   5,6-bis(diphospho)-1D-myo-inositol tetrakisphosphate + 3 H2O + 0.00034722 prot_Q99321 => 3 H+ + myo-inositol 1,3,4,5,6-pentakisphosphate + 3 phosphate  (cytoplasm)
   Genes: DDP1 [YOR163W]

3132. 1D-myo-inositol 1,3,4,5,6-pentakisphosphate diffusion (r_1560)
   myo-inositol 1,3,4,5,6-pentakisphosphate [cytoplasm] => myo-inositol 1,3,4,5,6-pentakisphosphate [nucleus]

3133. 1D-myo-inositol 1,3,4,5,6-pentakisphosphate diffusion (reversible) (r_1560_REV)
   myo-inositol 1,3,4,5,6-pentakisphosphate [nucleus] => myo-inositol 1,3,4,5,6-pentakisphosphate [cytoplasm]

3134. 5PP-IP5 pyrophosphorylation to 5,6-PP2-IP4 (reversible) (No1) (r_0089_REVNo1)
   5,6-bis(diphospho)-1D-myo-inositol tetrakisphosphate + H2O + 7.3099e-06 prot_Q06685 => 5-diphospho-1D-myo-inositol pentakisphosphate + 2 H+ + phosphate  (cytoplasm)
   Genes: VIP1 [YLR410W]

3135. prot_Q06702_exchange
   => prot_Q06702  (cytoplasm)
   Genes: CDA1 [YLR307W]

3136. prot_Q06703_exchange
   => prot_Q06703  (cytoplasm)
   Genes: CDA2 [YLR308W]

3137. prot_Q06708_exchange
   => prot_Q06708  (cytoplasm)
   Genes: VAC14 [YLR386W]

3138. prot_Q06817_exchange
   => prot_Q06817  (cytoplasm)
   Genes: GRS2 [YPR081C]

3139. prot_Q06892_exchange
   => prot_Q06892  (cytoplasm)
   Genes: POS5 [YPL188W]

3140. prot_Q07471_exchange
   => prot_Q07471  (cytoplasm)
   Genes: THI3 [YDL080C]

3141. prot_Q07500_exchange
   => prot_Q07500  (cytoplasm)
   Genes: NDE2 [YDL085W]

3142. prot_Q07540_exchange
   => prot_Q07540  (cytoplasm)
   Genes: YFH1 [YDL120W]

3143. prot_Q07560_exchange
   => prot_Q07560  (cytoplasm)
   Genes: CRD1 [YDL142C]

3144. prot_Q07648_exchange
   => prot_Q07648  (cytoplasm)
   Genes: DTD1 [YDL219W]

3145. prot_Q07729_exchange
   => prot_Q07729  (cytoplasm)
   Genes: GUD1 [YDL238C]

3146. prot_Q07747_exchange
   => prot_Q07747  (cytoplasm)
   Genes: AAD4 [YDL243C]

3147. prot_Q07786_exchange
   => prot_Q07786  (cytoplasm)
   Genes: SOR2 [YDL246C]

3148. D-Iditol:NAD+ 2-oxidoreductase (No1) (r_4221No1)
   NAD + L-iditol + 1.7253e-06 prot_Q07786 => H+ + L-sorbose + NADH  (cytoplasm)
   Genes: SOR2 [YDL246C]

3149. L-sorbose transport (reversible) (r_1910_REV)
   L-sorbose [cytoplasm] => L-sorbose [extracellular]
   Genes: HXT15 [YDL245C] or HXT7 [YDR342C] or HXT6 [YDR343C] or HXT3 [YDR345C] or HXT13 [YEL069C] or HXT10 [YFL011W] or HXT4 [YHR092C] or HXT1 [YHR094C] or HXT5 [YHR096C] or HXT8 [YJL214W] or HXT9 [YJL219W] or HXT16 [YJR158W] or HXT2 [YMR011W] or HXT17 [YNR072W] or HXT11 [YOL156W]

3150. L-sorbose transport (r_1910)
   L-sorbose [extracellular] => L-sorbose [cytoplasm]
   Genes: HXT15 [YDL245C] or HXT7 [YDR342C] or HXT6 [YDR343C] or HXT3 [YDR345C] or HXT13 [YEL069C] or HXT10 [YFL011W] or HXT4 [YHR092C] or HXT1 [YHR094C] or HXT5 [YHR096C] or HXT8 [YJL214W] or HXT9 [YJL219W] or HXT16 [YJR158W] or HXT2 [YMR011W] or HXT17 [YNR072W] or HXT11 [YOL156W]

3151. D-Iditol:NAD+ 2-oxidoreductase (reversible) (No1) (r_4221_REVNo1)
   H+ + L-sorbose + NADH + 1.7253e-06 prot_Q07786 => NAD + L-iditol  (cytoplasm)
   Genes: SOR2 [YDL246C]

3152. prot_Q07804_exchange
   => prot_Q07804  (cytoplasm)
   Genes: YEH1 [YLL012W]

3153. episteryl ester hydrolase (16:1), lipid particle (No1) (r_3254No1)
   H2O [lipid particle] + episteryl palmitoleate [lipid particle] + 0.079365 prot_Q07804 [cytoplasm] => H+ [lipid particle] + palmitoleate [lipid particle] + episterol [lipid particle]
   Genes: YEH1 [YLL012W]

3154. hexadecenoate (n-C16:1) transport, cytoplasm-lipid particle (reversible) (r_3572_REV)
   palmitoleate [lipid particle] => palmitoleate [cytoplasm]

3155. palmitoleate [cytoplasm] SLIME rxn (r_3976)
   palmitoleate => 0.253405 fatty acid backbone + 0.254413 C16:1 chain  (cytoplasm)
   Note: NOTES: pseudo-reaction part of the SLIMEr formalism (PR #112); units in mg/gDWh

3156. fatty acid transport (r_1775)
   palmitoleate [cytoplasm] => palmitoleate [peroxisome]

3157. fatty acid transport (reversible) (r_1775_REV)
   palmitoleate [peroxisome] => palmitoleate [cytoplasm]

3158. palmitoleate transport, cytoplasm-ER membrane (r_3511)
   palmitoleate [cytoplasm] => palmitoleate [endoplasmic reticulum membrane]

3159. palmitoleate transport, cytoplasm-ER membrane (reversible) (r_3511_REV)
   palmitoleate [endoplasmic reticulum membrane] => palmitoleate [cytoplasm]

3160. hexadecenoate (n-C16:1) transport, cytoplasm-lipid particle (r_3572)
   palmitoleate [cytoplasm] => palmitoleate [lipid particle]

3161. hexadecenoate (n-C16:1) transport (reversible) (r_1836_REV)
   palmitoleate [cytoplasm] => palmitoleate [extracellular]

3162. hexadecenoate (n-C16:1) transport (r_1836)
   palmitoleate [extracellular] => palmitoleate [cytoplasm]

3163. palmitoleate transport, cell envelope-cytoplasm (reversible) (r_3609_REV)
   palmitoleate [cytoplasm] => palmitoleate [cell envelope]

3164. palmitoleate transport, cell envelope-cytoplasm (r_3609)
   palmitoleate [cell envelope] => palmitoleate [cytoplasm]

3165. episterol transport, ER membrane-lipid particle (reversible) (r_3717_REV)
   episterol [lipid particle] => episterol [endoplasmic reticulum membrane]

3166. episterol transport, ER membrane-lipid particle (r_3717)
   episterol [endoplasmic reticulum membrane] => episterol [lipid particle]

3167. episterol transport, cytoplasm-ER membrane (reversible) (r_3549_REV)
   episterol [endoplasmic reticulum membrane] => episterol [cytoplasm]

3168. episterol transport, cytoplasm-ER membrane (r_3549)
   episterol [cytoplasm] => episterol [endoplasmic reticulum membrane]

3169. episterol transport (reversible) (r_1146_REV)
   episterol [cytoplasm] => episterol [extracellular]
   Genes: PDR11 [YIL013C] or AUS1 [YOR011W]

3170. episterol transport (r_1146)
   episterol [extracellular] => episterol [cytoplasm]
   Genes: PDR11 [YIL013C] or AUS1 [YOR011W]

3171. episteryl ester hydrolase (18:1), lipid particle (No1) (r_3255No1)
   H2O [lipid particle] + episteryl oleate [lipid particle] + 0.079365 prot_Q07804 [cytoplasm] => H+ [lipid particle] + oleate [lipid particle] + episterol [lipid particle]
   Genes: YEH1 [YLL012W]

3172. fecosteryl ester hydrolase (16:1), lipid particle (No1) (r_3256No1)
   H2O [lipid particle] + fecosteryl palmitoleate [lipid particle] + 0.079365 prot_Q07804 [cytoplasm] => fecosterol [lipid particle] + H+ [lipid particle] + palmitoleate [lipid particle]
   Genes: YEH1 [YLL012W]

3173. fecosterol transport, ER membrane-lipid particle (reversible) (r_3718_REV)
   fecosterol [lipid particle] => fecosterol [endoplasmic reticulum membrane]

3174. fecosterol transport, ER membrane-lipid particle (r_3718)
   fecosterol [endoplasmic reticulum membrane] => fecosterol [lipid particle]

3175. fecosterol transport, cytoplasm-ER membrane (reversible) (r_3550_REV)
   fecosterol [endoplasmic reticulum membrane] => fecosterol [cytoplasm]

3176. fecosterol transport, cytoplasm-ER membrane (r_3550)
   fecosterol [cytoplasm] => fecosterol [endoplasmic reticulum membrane]

3177. fecosterol transport (reversible) (r_1161_REV)
   fecosterol [cytoplasm] => fecosterol [extracellular]
   Genes: PDR11 [YIL013C] or AUS1 [YOR011W]

3178. fecosterol transport (r_1161)
   fecosterol [extracellular] => fecosterol [cytoplasm]
   Genes: PDR11 [YIL013C] or AUS1 [YOR011W]

3179. fecosterol transport (reversible) (r_1162_REV)
   fecosterol [cytoplasm] => fecosterol [cell envelope]
   Genes: PDR11 [YIL013C] or AUS1 [YOR011W]

3180. fecosterol transport (r_1162)
   fecosterol [cell envelope] => fecosterol [cytoplasm]
   Genes: PDR11 [YIL013C] or AUS1 [YOR011W]

3181. fecosteryl ester hydrolase (18:1), lipid particle (No1) (r_3257No1)
   H2O [lipid particle] + fecosteryl oleate [lipid particle] + 0.079365 prot_Q07804 [cytoplasm] => fecosterol [lipid particle] + H+ [lipid particle] + oleate [lipid particle]
   Genes: YEH1 [YLL012W]

3182. lanosteryl ester hydrolase (16:1), lipid particle (No1) (r_3258No1)
   H2O [lipid particle] + lanosteryl palmitoleate [lipid particle] + 0.079365 prot_Q07804 [cytoplasm] => H+ [lipid particle] + palmitoleate [lipid particle] + lanosterol [lipid particle]
   Genes: YEH1 [YLL012W]

3183. lanosterol transport, ER membrane-lipid particle (reversible) (r_3719_REV)
   lanosterol [lipid particle] => lanosterol [endoplasmic reticulum membrane]

3184. lanosterol transport, ER membrane-lipid particle (r_3719)
   lanosterol [endoplasmic reticulum membrane] => lanosterol [lipid particle]

3185. lanosterol transport, cytoplasm-ER membrane (reversible) (r_3551_REV)
   lanosterol [endoplasmic reticulum membrane] => lanosterol [cytoplasm]

3186. lanosterol transport, cytoplasm-ER membrane (r_3551)
   lanosterol [cytoplasm] => lanosterol [endoplasmic reticulum membrane]

3187. lanosterol transport (reversible) (r_1225_REV)
   lanosterol [cytoplasm] => lanosterol [extracellular]
   Genes: PDR11 [YIL013C] or AUS1 [YOR011W]

3188. lanosterol transport (r_1225)
   lanosterol [extracellular] => lanosterol [cytoplasm]
   Genes: PDR11 [YIL013C] or AUS1 [YOR011W]

3189. lanosteryl ester hydrolase (18:1), lipid particle (No1) (r_3259No1)
   H2O [lipid particle] + lanosteryl oleate [lipid particle] + 0.079365 prot_Q07804 [cytoplasm] => H+ [lipid particle] + oleate [lipid particle] + lanosterol [lipid particle]
   Genes: YEH1 [YLL012W]

3190. zymosteryl ester hydrolase (16:1), lipid particle (No1) (r_3260No1)
   H2O [lipid particle] + zymosteryl palmitoleate [lipid particle] + 0.079365 prot_Q07804 [cytoplasm] => H+ [lipid particle] + zymosterol [lipid particle] + palmitoleate [lipid particle]
   Genes: YEH1 [YLL012W]

3191. zymosterol transport, ER membrane-lipid particle (reversible) (r_3720_REV)
   zymosterol [lipid particle] => zymosterol [endoplasmic reticulum membrane]

3192. zymosterol transport, ER membrane-lipid particle (r_3720)
   zymosterol [endoplasmic reticulum membrane] => zymosterol [lipid particle]

3193. zymosterol transport, cytoplasm-ER membrane (reversible) (r_3553_REV)
   zymosterol [endoplasmic reticulum membrane] => zymosterol [cytoplasm]

3194. zymosterol transport, cytoplasm-ER membrane (r_3553)
   zymosterol [cytoplasm] => zymosterol [endoplasmic reticulum membrane]

3195. zymosterol transport (reversible) (r_2107_REV)
   zymosterol [cytoplasm] => zymosterol [cell envelope]
   Genes: PDR11 [YIL013C] or AUS1 [YOR011W]

3196. zymosterol transport (r_2107)
   zymosterol [cell envelope] => zymosterol [cytoplasm]
   Genes: PDR11 [YIL013C] or AUS1 [YOR011W]

3197. zymosterol transport (reversible) (r_1278_REV)
   zymosterol [cell envelope] => zymosterol [extracellular]
   Genes: PDR11 [YIL013C] or AUS1 [YOR011W]

3198. zymosterol transport (r_1278)
   zymosterol [extracellular] => zymosterol [cell envelope]
   Genes: PDR11 [YIL013C] or AUS1 [YOR011W]

3199. zymosteryl ester hydrolase (18:1), lipid particle (No1) (r_3261No1)
   H2O [lipid particle] + zymosteryl oleate [lipid particle] + 0.079365 prot_Q07804 [cytoplasm] => H+ [lipid particle] + zymosterol [lipid particle] + oleate [lipid particle]
   Genes: YEH1 [YLL012W]

3200. prot_Q07830_exchange
   => prot_Q07830  (cytoplasm)
   Genes: GPI13 [YLL031C]

3201. prot_Q07923_exchange
   => prot_Q07923  (cytoplasm)
   Genes: LOT6 [YLR011W]

3202. prot_Q07938_exchange
   => prot_Q07938  (cytoplasm)
   Genes: MEU1 [YLR017W]

3203. prot_Q07950_exchange
   => prot_Q07950  (cytoplasm)
   Genes: YEH2 [YLR020C]

3204. zymosteryl ester hydrolase (16:1), cell envelope (No1) (r_3262No1)
   H2O [cell envelope] + zymosteryl palmitoleate [cell envelope] + 0.079365 prot_Q07950 [cytoplasm] => H+ [cell envelope] + zymosterol [cell envelope] + palmitoleate [cell envelope]
   Genes: YEH2 [YLR020C]

3205. zymosteryl ester hydrolase (18:1), cell envelope (No1) (r_3263No1)
   H2O [cell envelope] + zymosteryl oleate [cell envelope] + 0.079365 prot_Q07950 [cytoplasm] => H+ [cell envelope] + zymosterol [cell envelope] + oleate [cell envelope]
   Genes: YEH2 [YLR020C]

3206. prot_Q07993_exchange
   => prot_Q07993  (cytoplasm)
   Genes: XYL2 [YLR070C]

3207. prot_Q08108_exchange
   => prot_Q08108  (cytoplasm)
   Genes: PLB3 [YOL011W]

3208. prot_Q08220_exchange
   => prot_Q08220  (cytoplasm)
   Genes: GSH2 [YOL049W]

3209. prot_Q08224_exchange
   => prot_Q08224  (cytoplasm)
   Genes: THI20 [YOL055C]

3210. prot_Q08227_exchange
   => prot_Q08227  (cytoplasm)
   Genes: INP54 [YOL065C]

3211. prot_Q08234_exchange
   => prot_Q08234  (cytoplasm)
   Genes: YOL075C

3212. Broad-range acid phosphatase DET1 (EC 3.1.3.-) (Decreased ergosterol transport protein 1) (No2) (r_4225No2)
   pmet_r_4225 + 1.4775e-06 prot_Q08234 => ADP + H+ + phosphate + sterols  (cytoplasm)
   Genes: YOL075C

3213. Broad-range acid phosphatase DET1 (EC 3.1.3.-) (Decreased ergosterol transport protein 1) (reversible) (arm) (arm_r_4225_REV)
   ADP + H+ + phosphate + sterols => pmet_r_4225_REV  (cytoplasm)
   Genes: DET1 [YDR051C] or YOL075C

3214. Broad-range acid phosphatase DET1 (EC 3.1.3.-) (Decreased ergosterol transport protein 1) (reversible) (No1) (r_4225_REVNo1)
   3.8052e-06 prot_Q99288 [cytoplasm] + pmet_r_4225_REV [cytoplasm] => ATP [cytoplasm] + H2O [cytoplasm] + sterols [extracellular]
   Genes: DET1 [YDR051C]

3215. Broad-range acid phosphatase DET1 (EC 3.1.3.-) (Decreased ergosterol transport protein 1) (arm) (arm_r_4225)
   ATP [cytoplasm] + H2O [cytoplasm] + sterols [extracellular] => pmet_r_4225 [cytoplasm]
   Genes: DET1 [YDR051C] or YOL075C

3216. Broad-range acid phosphatase DET1 (EC 3.1.3.-) (Decreased ergosterol transport protein 1) (No1) (r_4225No1)
   pmet_r_4225 + 1.4775e-06 prot_Q99288 => ADP + H+ + phosphate + sterols  (cytoplasm)
   Genes: DET1 [YDR051C]

3217. Broad-range acid phosphatase DET1 (EC 3.1.3.-) (Decreased ergosterol transport protein 1) (reversible) (No2) (r_4225_REVNo2)
   3.8052e-06 prot_Q08234 [cytoplasm] + pmet_r_4225_REV [cytoplasm] => ATP [cytoplasm] + H2O [cytoplasm] + sterols [extracellular]
   Genes: YOL075C

3218. prot_Q08295_exchange
   => prot_Q08295  (cytoplasm)
   Genes: IMA2 [YOL157C]

3219. prot_Q08361_exchange
   => prot_Q08361  (cytoplasm)
   Genes: AAD15 [YOL165C]

3220. prot_Q08438_exchange
   => prot_Q08438  (cytoplasm)
   Genes: VHS3 [YOR054C]

3221. prot_Q08548_exchange
   => prot_Q08548  (cytoplasm)
   Genes: ALE1 [YOR175C]

3222. prot_Q08558_exchange
   => prot_Q08558  (cytoplasm)
   Genes: DCI1 [YOR180C]

3223. delta(3,5)-delta(2,4)-dienoyl-CoA isomerase (trans-3,cis-5-dodecadienoyl-CoA) (No1) (r_2301No1)
   trans-3,cis-5-dodecadienoyl-CoA [peroxisome] + 4.2735e-05 prot_Q08558 [cytoplasm] => trans-2,trans-4-dodecadienoyl-CoA [peroxisome]
   Genes: DCI1 [YOR180C]

3224. delta(3,5)-delta(2,4)-dienoyl-CoA isomerase (trans-3,cis-5-tetradecadienoyl-CoA) (No1) (r_2302No1)
   trans-3,cis-5-tetradecadienoyl-CoA [peroxisome] + 4.2735e-05 prot_Q08558 [cytoplasm] => trans-2,trans-4-tetradecadienoyl-CoA [peroxisome]
   Genes: DCI1 [YOR180C]

3225. prot_Q08645_exchange
   => prot_Q08645  (cytoplasm)
   Genes: MET7 [YOR241W]

3226. prot_Q08650_exchange
   => prot_Q08650  (cytoplasm)
   Genes: DGA1 [YOR245C]

3227. prot_Q08686_exchange
   => prot_Q08686  (cytoplasm)
   Genes: TUM1 [YOR251C]

3228. prot_Q08742_exchange
   => prot_Q08742  (cytoplasm)
   Genes: RDL2 [YOR286W]

3229. prot_Q08905_exchange
   => prot_Q08905  (cytoplasm)
   Genes: FRE3 [YOR381W]

3230. prot_Q08908_exchange
   => prot_Q08908  (cytoplasm)
   Genes: FRE5 [YOR384W]

3231. prot_Q08911_exchange
   => prot_Q08911  (cytoplasm)
   Genes: FDH1 [YOR388C]

3232. prot_Q08914_exchange
   => prot_Q08914  (cytoplasm)
   Genes: HSP33 [YOR391C]

3233. prot_Q08959_exchange
   => prot_Q08959  (cytoplasm)
   Genes: PGC1 [YPL206C]

3234. prot_Q08975_exchange
   => prot_Q08975  (cytoplasm)
   Genes: THI21 [YPL258C]

3235. prot_Q08985_exchange
   => prot_Q08985  (cytoplasm)
   Genes: SAM4 [YPL273W]

3236. prot_Q08992_exchange
   => prot_Q08992  (cytoplasm)
   Genes: HSP32 [YPL280W]

3237. prot_Q10740_exchange
   => prot_Q10740  (cytoplasm)
   Genes: LAP2 [YNL045W]

3238. leukotriene A4 hydrolase (No1) (r_0703No1)
   H2O + leukotriene A4 + 1.382e-05 prot_Q10740 => (5S,6S)-di-HETE  (cytoplasm)
   Genes: LAP2 [YNL045W]

3239. leukotriene A4 hydrolase (reversible) (No1) (r_0703_REVNo1)
   (5S,6S)-di-HETE + 5.3419e-05 prot_Q10740 => H2O + leukotriene A4  (cytoplasm)
   Genes: LAP2 [YNL045W]

3240. leukotriene A4 hydrolase (No1) (r_0705No1)
   H2O + leukotriene A4 + 1.382e-05 prot_Q10740 => Delta(6)-trans,Delta(8)-cis-leukotriene B4  (cytoplasm)
   Genes: LAP2 [YNL045W]

3241. leukotriene A4 hydrolase (reversible) (No1) (r_0705_REVNo1)
   Delta(6)-trans,Delta(8)-cis-leukotriene B4 + 5.3419e-05 prot_Q10740 => H2O + leukotriene A4  (cytoplasm)
   Genes: LAP2 [YNL045W]

3242. leukotriene A4 hydrolase (No1) (r_0707No1)
   H2O + leukotriene A4 + 1.382e-05 prot_Q10740 => leukotriene B4  (cytoplasm)
   Genes: LAP2 [YNL045W]

3243. leukotriene A4 hydrolase (reversible) (No1) (r_0707_REVNo1)
   leukotriene B4 + 5.3419e-05 prot_Q10740 => H2O + leukotriene A4  (cytoplasm)
   Genes: LAP2 [YNL045W]

3244. leukotriene A4 hydrolase (No1) (r_0704No1)
   H2O [nucleus] + leukotriene A4 [nucleus] + 1.382e-05 prot_Q10740 [cytoplasm] => (5S,6S)-di-HETE [nucleus]
   Genes: LAP2 [YNL045W]

3245. leukotriene A4 hydrolase (reversible) (No1) (r_0704_REVNo1)
   (5S,6S)-di-HETE [nucleus] + 5.3419e-05 prot_Q10740 [cytoplasm] => H2O [nucleus] + leukotriene A4 [nucleus]
   Genes: LAP2 [YNL045W]

3246. leukotriene A4 hydrolase (No1) (r_0706No1)
   H2O [nucleus] + leukotriene A4 [nucleus] + 1.382e-05 prot_Q10740 [cytoplasm] => Delta(6)-trans,Delta(8)-cis-leukotriene B4 [nucleus]
   Genes: LAP2 [YNL045W]

3247. leukotriene A4 hydrolase (reversible) (No1) (r_0706_REVNo1)
   Delta(6)-trans,Delta(8)-cis-leukotriene B4 [nucleus] + 5.3419e-05 prot_Q10740 [cytoplasm] => H2O [nucleus] + leukotriene A4 [nucleus]
   Genes: LAP2 [YNL045W]

3248. leukotriene A4 hydrolase (No1) (r_0708No1)
   H2O [nucleus] + leukotriene A4 [nucleus] + 1.382e-05 prot_Q10740 [cytoplasm] => leukotriene B4 [nucleus]
   Genes: LAP2 [YNL045W]

3249. leukotriene A4 hydrolase (reversible) (No1) (r_0708_REVNo1)
   leukotriene B4 [nucleus] + 5.3419e-05 prot_Q10740 [cytoplasm] => H2O [nucleus] + leukotriene A4 [nucleus]
   Genes: LAP2 [YNL045W]

3250. prot_Q12001_exchange
   => prot_Q12001  (cytoplasm)
   Genes: ALG6 [YOR002W]

3251. prot_Q12031_exchange
   => prot_Q12031  (cytoplasm)
   Genes: ICL2 [YPR006C]

3252. prot_Q12036_exchange
   => prot_Q12036  (cytoplasm)
   Genes: PPT2 [YPL148C]

3253. acyl carrier protein synthase (No1) (r_0119No1)
   CoA [mitochondrion] + H2O [mitochondrion] + 0.0011574 prot_Q12036 [cytoplasm] => adenosine 3',5'-bismonophosphate [mitochondrion] + 2 H+ [mitochondrion] + pantetheine 4'-phosphate [mitochondrion]
   Genes: PPT2 [YPL148C]

3254. adenosine 3',5'-bisphosphate transport (reversible) (r_1642_REV)
   adenosine 3',5'-bismonophosphate [mitochondrion] => adenosine 3',5'-bismonophosphate [cytoplasm]
   Genes: MRX21 [YPR011C]

3255. adenosine 3',5'-bisphosphate transport (r_1642)
   adenosine 3',5'-bismonophosphate [cytoplasm] => adenosine 3',5'-bismonophosphate [mitochondrion]
   Genes: MRX21 [YPR011C]

3256. PAP uniport (reversible) (r_1998_REV)
   adenosine 3',5'-bismonophosphate [cytoplasm] => adenosine 3',5'-bismonophosphate [extracellular]

3257. PAP uniport (r_1998)
   adenosine 3',5'-bismonophosphate [extracellular] => adenosine 3',5'-bismonophosphate [cytoplasm]

3258. panthetheine-phosphate adenylyltransferase (r_1997)
   ATP + H+ + pantetheine 4'-phosphate => 3'-dephospho-CoA + diphosphate  (mitochondrion)

3259. panthetheine 4'-phosphate transport (reversible) (r_1996_REV)
   pantetheine 4'-phosphate [mitochondrion] => pantetheine 4'-phosphate [cytoplasm]

3260. panthetheine 4'-phosphate transport (r_1996)
   pantetheine 4'-phosphate [cytoplasm] => pantetheine 4'-phosphate [mitochondrion]

3261. prot_Q12040_exchange
   => prot_Q12040  (cytoplasm)
   Genes: YOR283W

3262. prot_Q12043_exchange
   => prot_Q12043  (cytoplasm)
   Genes: TGL5 [YOR081C]

3263. prot_Q12051_exchange
   => prot_Q12051  (cytoplasm)
   Genes: BTS1 [YPL069C]

3264. prot_Q12055_exchange
   => prot_Q12055  (cytoplasm)
   Genes: FAP7 [YDL166C]

3265. prot_Q12068_exchange
   => prot_Q12068  (cytoplasm)
   Genes: GRE2 [YOL151W]

3266. lactaldehyde dehydrogenase (No1) (r_0696No1)
   (S)-lactaldehyde + H2O + NAD + 2.4582e-06 prot_Q12068 => (S)-lactate + 2 H+ + NADH  (cytoplasm)
   Genes: GRE2 [YOL151W]

3267. prot_Q12074_exchange
   => prot_Q12074  (cytoplasm)
   Genes: SPE3 [YPR069C]

3268. prot_Q12084_exchange
   => prot_Q12084  (cytoplasm)
   Genes: DAS2 [YDR020C]

3269. prot_Q12109_exchange
   => prot_Q12109  (cytoplasm)
   Genes: WRS1 [YOL097C]

3270. prot_Q12122_exchange
   => prot_Q12122  (cytoplasm)
   Genes: LYS21 [YDL131W]

3271. prot_Q12154_exchange
   => prot_Q12154  (cytoplasm)
   Genes: GET3 [YDL100C]

3272. prot_Q12165_exchange
   => prot_Q12165  (cytoplasm)
   Genes: ATP16 [YDL004W]

3273. prot_Q12166_exchange
   => prot_Q12166  (cytoplasm)
   Genes: LEU9 [YOR108W]

3274. prot_Q12178_exchange
   => prot_Q12178  (cytoplasm)
   Genes: FCY1 [YPR062W]

3275. prot_Q12184_exchange
   => prot_Q12184  (cytoplasm)
   Genes: YAH1 [YPL252C]

3276. 3-hexaprenyl-4,5-dihydroxybenzoate hydroxylase (No1) (r_0043No1)
   pmet_r_0043 + 5.4897e-06 prot_Q12184 => 3-hexaprenyl-4,5-dihydroxybenzoic acid  (cytoplasm)
   Genes: YAH1 [YPL252C]

3277. prot_Q12189_exchange
   => prot_Q12189  (cytoplasm)
   Genes: RKI1 [YOR095C]

3278. prot_Q12198_exchange
   => prot_Q12198  (cytoplasm)
   Genes: HSU1 [YLL058W]

3279. prot_Q12205_exchange
   => prot_Q12205  (cytoplasm)
   Genes: MNL2 [YLR057W]

3280. prot_Q12209_exchange
   => prot_Q12209  (cytoplasm)
   Genes: FRE8 [YLR047C]

3281. prot_Q12211_exchange
   => prot_Q12211  (cytoplasm)
   Genes: PUS1 [YPL212C]

3282. prot_Q12233_exchange
   => prot_Q12233  (cytoplasm)
   Genes: ATP20 [YPR020W]

3283. prot_Q12246_exchange
   => prot_Q12246  (cytoplasm)
   Genes: LCB4 [YOR171C]

3284. prot_Q12265_exchange
   => prot_Q12265  (cytoplasm)
   Genes: PRS5 [YOL061W]

3285. prot_Q12271_exchange
   => prot_Q12271  (cytoplasm)
   Genes: INP53 [YOR109W]

3286. prot_Q12283_exchange
   => prot_Q12283  (cytoplasm)
   Genes: MCT1 [YOR221C]

3287. prot_Q12305_exchange
   => prot_Q12305  (cytoplasm)
   Genes: RDL1 [YOR285W]

3288. prot_Q12320_exchange
   => prot_Q12320  (cytoplasm)
   Genes: GLO4 [YOR040W]

3289. prot_Q12333_exchange
   => prot_Q12333  (cytoplasm)
   Genes: FRE7 [YOL152W]

3290. prot_Q12349_exchange
   => prot_Q12349  (cytoplasm)
   Genes: ATP14 [YLR295C]

3291. prot_Q12358_exchange
   => prot_Q12358  (cytoplasm)
   Genes: JLP1 [YLL057C]

3292. prot_Q12362_exchange
   => prot_Q12362  (cytoplasm)
   Genes: RIB2 [YOL066C]

3293. prot_Q12382_exchange
   => prot_Q12382  (cytoplasm)
   Genes: DGK1 [YOR311C]

3294. prot_Q12385_exchange
   => prot_Q12385  (cytoplasm)
   Genes: ICT1 [YLR099C]

3295. prot_Q12390_exchange
   => prot_Q12390  (cytoplasm)
   Genes: GTT2 [YLL060C]

3296. Glutathione S-transferase 1 (EC 2.5.1.18) (GST-I) (No1) (r_4201No1)
   glutathione [mitochondrion] + RX [mitochondrion] + 2.5184e-05 prot_Q12390 [cytoplasm] => HX [mitochondrion] + R-S-glutathione [mitochondrion]
   Genes: GTT2 [YLL060C]

3297. Glutathione S-transferase 1 (EC 2.5.1.18) (GST-I) (reversible) (No1) (r_4201_REVNo1)
   HX [mitochondrion] + R-S-glutathione [mitochondrion] + 7.2755e-06 prot_Q12390 [cytoplasm] => glutathione [mitochondrion] + RX [mitochondrion]
   Genes: GTT2 [YLL060C]

3298. glutathione peroxidase, mitochondria (r_0484)
   2 glutathione + hydrogen peroxide => glutathione disulfide + 2 H2O  (mitochondrion)
   Genes: GRX5 [YPL059W]
   Note: NOTES: rxnDirection curated (PR #227)

3299. prot_Q12428_exchange
   => prot_Q12428  (cytoplasm)
   Genes: PDH1 [YPR002W]

3300. prot_Q12429_exchange
   => prot_Q12429  (cytoplasm)
   Genes: DPH6 [YLR143W]

3301. diphthine:ammonia ligase (AMP-forming) (No1) (r_4278No1)
   ammonium + ATP + Peptide diphthine + 5.2709e-06 prot_Q12429 => AMP + diphosphate + H+ + Peptide diphthamide  (cytoplasm)
   Genes: DPH6 [YLR143W]

3302. prot_Q12447_exchange
   => prot_Q12447  (cytoplasm)
   Genes: PAA1 [YDR071C]

3303. prot_Q12452_exchange
   => prot_Q12452  (cytoplasm)
   Genes: ERG27 [YLR100W]

3304. prot_Q12455_exchange
   => prot_Q12455  (cytoplasm)
   Genes: SPE4 [YLR146C]

3305. prot_Q12458_exchange
   => prot_Q12458  (cytoplasm)
   Genes: YPR1 [YDR368W]

3306. prot_Q12471_exchange
   => prot_Q12471  (cytoplasm)
   Genes: PFK27 [YOL136C]

3307. prot_Q12473_exchange
   => prot_Q12473  (cytoplasm)
   Genes: FRE6 [YLL051C]

3308. prot_Q12494_exchange
   => prot_Q12494  (cytoplasm)
   Genes: KCS1 [YDR017C]

3309. prot_Q12524_exchange
   => prot_Q12524  (cytoplasm)
   Genes: PCD1 [YLR151C]

3310. 8-oxo-dGTP diphosphohydrolase (No1) (r_4279No1)
   H2O [peroxisome] + 8-oxo-dGTP [peroxisome] + 0.00010893 prot_Q12524 [cytoplasm] => diphosphate [peroxisome] + H+ [peroxisome] + 8-oxo-dGMP [peroxisome]
   Genes: PCD1 [YLR151C]

3311. prot_Q12525_exchange
   => prot_Q12525  (cytoplasm)
   Genes: MHT1 [YLL062C]

3312. prot_Q12674_exchange
   => prot_Q12674  (cytoplasm)
   Genes: DNF3 [YMR162C]

3313. Probable phospholipid-transporting ATPase DNF3 (EC 3.6.3.1) (Aminophospholipid translocase) (APT) (Phospholipid translocase) (PLT) (No1) (r_4308No1)
   H2O [endoplasmic reticulum membrane] + ATP [endoplasmic reticulum membrane] + phospholipid [endoplasmic reticulum membrane] + 2.1786e-06 prot_Q12674 [cytoplasm] => H+ [endoplasmic reticulum membrane] + phosphate [endoplasmic reticulum membrane] + phospholipid [Golgi membrane] + ADP [endoplasmic reticulum membrane]
   Genes: DNF3 [YMR162C]

3314. prot_Q12675_exchange
   => prot_Q12675  (cytoplasm)
   Genes: DNF2 [YDR093W]

3315. O-Phosphoryl-Ethanolamine transport in via proton symport (No1) (r_4457No1)
   H+ [extracellular] + O-phosphoethanolamine [extracellular] + 2.1786e-06 prot_Q12675 [cytoplasm] => H+ [cytoplasm] + O-phosphoethanolamine [cytoplasm]
   Genes: DNF2 [YDR093W]

3316. O-phosphoethanolamine transport (r_4606)
   H+ [cytoplasm] + O-phosphoethanolamine [cytoplasm] => H+ [endoplasmic reticulum] + O-phosphoethanolamine [endoplasmic reticulum]
   Note: NOTES: added after Gapfilling (PR #185); seed:rxn05716; unknown transporter

3317. O-phosphoethanolamine transport (reversible) (r_4606_REV)
   H+ [endoplasmic reticulum] + O-phosphoethanolamine [endoplasmic reticulum] => H+ [cytoplasm] + O-phosphoethanolamine [cytoplasm]
   Note: NOTES: added after Gapfilling (PR #185); seed:rxn05716; unknown transporter

3318. O-Phosphoryl-Ethanolamine transport in via proton symport (reversible) (No1) (r_4457_REVNo1)
   H+ [cytoplasm] + O-phosphoethanolamine [cytoplasm] + 2.1786e-06 prot_Q12675 [cytoplasm] => H+ [extracellular] + O-phosphoethanolamine [extracellular]
   Genes: DNF2 [YDR093W]

3319. prot_Q12676_exchange
   => prot_Q12676  (cytoplasm)
   Genes: FOL3 [YMR113W]

3320. prot_Q12680_exchange
   => prot_Q12680  (cytoplasm)
   Genes: GLT1 [YDL171C]

3321. prot_Q12691_exchange
   => prot_Q12691  (cytoplasm)
   Genes: ENA5 [YDR038C]

3322. prot_Q12746_exchange
   => prot_Q12746  (cytoplasm)
   Genes: PGA3 [YML125C]

3323. prot_Q3E731_exchange
   => prot_Q3E731  (cytoplasm)
   Genes: COX19 [YLL018C-A]

3324. prot_Q3E790_exchange
   => prot_Q3E790  (cytoplasm)
   Genes: TSC3 [YBR058C-A]

3325. prot_Q99190_exchange
   => prot_Q99190  (cytoplasm)
   Genes: TSC13 [YDL015C]

3326. prot_Q99258_exchange
   => prot_Q99258  (cytoplasm)
   Genes: RIB3 [YDR487C]

3327. prot_Q99288_exchange
   => prot_Q99288  (cytoplasm)
   Genes: DET1 [YDR051C]

3328. prot_Q99312_exchange
   => prot_Q99312  (cytoplasm)
   Genes: ISN1 [YOR155C]

3329. prot_Q99321_exchange
   => prot_Q99321  (cytoplasm)
   Genes: DDP1 [YOR163W]

3330. geranylgeranyltranstransferase (r_0461)
   geranylgeranyl diphosphate + isopentenyl diphosphate => diphosphate + pentaprenyl diphosphate  (cytoplasm)

3331. pentaprenyl diphosphate transport (r_1242)
   pentaprenyl diphosphate [cytoplasm] => pentaprenyl diphosphate [mitochondrion]

3332. pentaprenyl diphosphate transport (reversible) (r_1242_REV)
   pentaprenyl diphosphate [mitochondrion] => pentaprenyl diphosphate [cytoplasm]

3333. spontaneous cis-aconitate(3-) to trans-aconitate (r_1008)
   cis-aconitate => trans-aconitate  (mitochondrion)

3334. spontaneous cis-aconitate(3-) to trans-aconitate (reversible) (r_1008_REV)
   trans-aconitate => cis-aconitate  (mitochondrion)

3335. spontaneous cis-aconitate(3-) to trans-aconitate (r_1009)
   cis-aconitate => trans-aconitate  (cytoplasm)

3336. spontaneous cis-aconitate(3-) to trans-aconitate (reversible) (r_1009_REV)
   trans-aconitate => cis-aconitate  (cytoplasm)

3337. fatty-acid--CoA ligase (behenate), ER membrane (r_2213)
   CoA + ATP + behenate => docosanoyl-CoA + AMP + diphosphate  (endoplasmic reticulum membrane)
   Genes: FAT1 [YBR041W]

3338. fatty-acid--CoA ligase (behenate), ER membrane (reversible) (r_2213_REV)
   docosanoyl-CoA + AMP + diphosphate => CoA + ATP + behenate  (endoplasmic reticulum membrane)
   Genes: FAT1 [YBR041W]

3339. docosanoyl-CoA transport, cytoplasm-ER membrane (reversible) (r_3522_REV)
   docosanoyl-CoA [endoplasmic reticulum membrane] => docosanoyl-CoA [cytoplasm]

3340. docosanoyl-CoA transport, cytoplasm-ER membrane (r_3522)
   docosanoyl-CoA [cytoplasm] => docosanoyl-CoA [endoplasmic reticulum membrane]

3341. docosanoyl-CoA transport, lipid particle-cytoplasm (reversible) (r_3598_REV)
   docosanoyl-CoA [cytoplasm] => docosanoyl-CoA [lipid particle]

3342. docosanoyl-CoA transport, lipid particle-cytoplasm (r_3598)
   docosanoyl-CoA [lipid particle] => docosanoyl-CoA [cytoplasm]

3343. docosanoyl-CoA transport, cell envelope-cytoplasm (reversible) (r_3613_REV)
   docosanoyl-CoA [cytoplasm] => docosanoyl-CoA [cell envelope]

3344. docosanoyl-CoA transport, cell envelope-cytoplasm (r_3613)
   docosanoyl-CoA [cell envelope] => docosanoyl-CoA [cytoplasm]

3345. fatty-acid--CoA ligase (behenate), lipid particle (reversible) (r_2216_REV)
   diphosphate + AMP + docosanoyl-CoA => CoA + ATP + behenate  (lipid particle)
   Genes: FAT1 [YBR041W]

3346. fatty-acid--CoA ligase (behenate), lipid particle (r_2216)
   CoA + ATP + behenate => diphosphate + AMP + docosanoyl-CoA  (lipid particle)
   Genes: FAT1 [YBR041W]

3347. fatty-acid--CoA ligase (lignoceric acid), ER membrane (r_2214)
   CoA + ATP + lignoceric acid => tetracosanoyl-CoA + AMP + diphosphate  (endoplasmic reticulum membrane)
   Genes: FAT1 [YBR041W]

3348. fatty-acid--CoA ligase (lignoceric acid), ER membrane (reversible) (r_2214_REV)
   tetracosanoyl-CoA + AMP + diphosphate => CoA + ATP + lignoceric acid  (endoplasmic reticulum membrane)
   Genes: FAT1 [YBR041W]

3349. lignoceric acid transport, ER membrane-lipid particle (r_3683)
   lignoceric acid [endoplasmic reticulum membrane] => lignoceric acid [lipid particle]

3350. fatty-acid--CoA ligase (lignoceric acid), lipid particle (r_2217)
   CoA + ATP + lignoceric acid => diphosphate + AMP + tetracosanoyl-CoA  (lipid particle)
   Genes: FAT1 [YBR041W]

3351. tetracosanoyl-CoA transport, lipid particle-cytoplasm (r_3599)
   tetracosanoyl-CoA [lipid particle] => tetracosanoyl-CoA [cytoplasm]

3352. tetracosanoyl-CoA transport (r_2063)
   tetracosanoyl-CoA [cytoplasm] => tetracosanoyl-CoA [endoplasmic reticulum]

3353. tetracosanoyl-CoA transport (reversible) (r_2063_REV)
   tetracosanoyl-CoA [endoplasmic reticulum] => tetracosanoyl-CoA [cytoplasm]

3354. tetracosanoyl-CoA transport, cytoplasm-ER membrane (r_3523)
   tetracosanoyl-CoA [cytoplasm] => tetracosanoyl-CoA [endoplasmic reticulum membrane]

3355. tetracosanoyl-CoA transport, cytoplasm-ER membrane (reversible) (r_3523_REV)
   tetracosanoyl-CoA [endoplasmic reticulum membrane] => tetracosanoyl-CoA [cytoplasm]

3356. tetracosanoyl-CoA transport, lipid particle-cytoplasm (reversible) (r_3599_REV)
   tetracosanoyl-CoA [cytoplasm] => tetracosanoyl-CoA [lipid particle]